Organism: Monilinia fructicola. Proteins placed by automatic annotation (unreviewed entries).

Member: galactokinase (EC 2.7.1.6). Genes: EYC84_009980 (A0A5M9JGD3)
  alpha-D-galactose + ATP = alpha-D-galactose 1-phosphate + ADP + H(+) [RHEA:13553]
Member: UDP-glucose--hexose-1-phosphate uridylyltransferase (EC 2.7.7.12). Genes: EYC84_011127 (A0A5M9J6S9)
  alpha-D-galactose 1-phosphate + UDP-alpha-D-glucose = alpha-D-glucose 1-phosphate + UDP-alpha-D-galactose [RHEA:13989]

Pathway: galactose metabolism (carbohydrate metabolism) in Monilinia fructicola.
